A KEGG organism pathway
Organism: Corynebacterium heidelbergense (Prokaryotes > Bacteria > Actinomycetota > Corynebacterium)
Derived from the reference map by orthology, which does not show that the pathway is active here.

## Reaction sequence 1 (genes listed for only part of it)
1. L-Aspartate => Iminoaspartate. Reaction R00481 or R07410 or R07407. No gene is listed for this step.
2. Iminoaspartate => Quinolinate. Quinolinate + 2 H2O + Orthophosphate <=> Iminoaspartate + Glycerone phosphate (R04292, EC 2.5.1.72). Catalysed by quinolinate synthase: nadA (CHEID_08945).
3. Quinolinate => Nicotinate D-ribonucleotide. Nicotinate D-ribonucleotide + Diphosphate + CO2 <=> Quinolinate + 5-Phospho-alpha-D-ribose 1-diphosphate (R03348, EC 2.4.2.19). Catalysed by nicotinate-nucleotide pyrophosphorylase (carboxylating): nadC (CHEID_08950).
4. Nicotinate D-ribonucleotide <=> Deamino-NAD+. ATP + Nicotinate D-ribonucleotide <=> Diphosphate + Deamino-NAD+ (R03005, EC 2.7.7.18). Catalysed by nicotinate-nucleotide adenylyltransferase: nadD (CHEID_03330).
5. Deamino-NAD+ => NAD+. ATP + Deamino-NAD+ + Ammonia <=> AMP + Diphosphate + NAD+ (R00189, EC 6.3.1.5). Catalysed by NAD+ synthase: nadE (CHEID_02785).

## Further reactions
  Succinate semialdehyde => Succinate. Succinate semialdehyde + NAD+ + H2O <=> Succinate + NADH + H+ (R00713, EC 1.2.1.16). Catalysed by succinate-semialdehyde dehydrogenase / glutarate-semialdehyde dehydrogenase: gabD1 (CHEID_00245), davD (CHEID_02600), gabD2 (CHEID_06295), gabD3 (CHEID_07710).
  Succinate semialdehyde => Succinate. Succinate semialdehyde + NADP+ + H2O <=> Succinate + NADPH + H+ (R00714, EC 1.2.1.16, 1.2.1.79). Catalysed by succinate-semialdehyde dehydrogenase / glutarate-semialdehyde dehydrogenase: gabD1, davD, gabD2, gabD3.
  Nicotinate D-ribonucleotide <=> Nicotinate. Nicotinate D-ribonucleotide + Diphosphate + ADP + Orthophosphate <=> Nicotinate + 5-Phospho-alpha-D-ribose 1-diphosphate + ATP + H2O + H+ (R01724, EC 6.3.4.21). Catalysed by nicotinate phosphoribosyltransferase: pncB1 (CHEID_02845).
  Nicotinate D-ribonucleoside <=> Nicotinate. Nicotinate D-ribonucleoside + Orthophosphate <=> Nicotinate + alpha-D-Ribose 1-phosphate + H+ (R02295, EC 2.4.2.1). Catalysed by purine-nucleoside phosphorylase: deoD (CHEID_01285).
  Nicotinamide => Nicotinate. Nicotinamide + H2O <=> Nicotinate + Ammonia (R01268, EC 3.5.1.19). Catalysed by nicotinamidase/pyrazinamidase: sttH (CHEID_07650).
  Nicotinamide D-ribonucleotide <=> NAD+. ATP + Nicotinamide D-ribonucleotide <=> Diphosphate + NAD+ (R00137, EC 2.7.7.18). Catalysed by nicotinate-nucleotide adenylyltransferase: nadD.
  NAD+ => NADP+. ATP + NAD+ <=> ADP + NADP+ (R00104, EC 2.7.1.23). Catalysed by NAD+ kinase: ppnK (CHEID_04590).
  Nicotinamide D-ribonucleotide => Nicotinate D-ribonucleotide. Nicotinamide D-ribonucleotide + H2O <=> Nicotinate D-ribonucleotide + Ammonia (R02322, EC 3.5.1.42). Catalysed by nicotinamide-nucleotide amidase: cinA (CHEID_05825).
  Nicotinamide-beta-riboside <=> Nicotinamide. Nicotinamide-beta-riboside + Orthophosphate <=> Nicotinamide + alpha-D-Ribose 1-phosphate (R02294, EC 2.4.2.1). Catalysed by purine-nucleoside phosphorylase: deoD.

Name of this pathway: Nicotinate and nicotinamide metabolism - Corynebacterium heidelbergense
KEGG pathway chei00760
Class: Metabolism > Metabolism of cofactors and vitamins
